A KEGG organism pathway
Organism: Chlamydia pneumoniae TW-183 (Prokaryotes > Bacteria > Chlamydiota > Chlamydia)
The steps and any description are KEGG's general ones. This genome's genes are matched to them by orthology.

## Reaction sequence 1 (genes listed for only part of it)
1. Tetrahydrofolate <=> 5,10-Methylenetetrahydrofolate. 5,10-Methylenetetrahydrofolate + Glycine + H2O <=> Tetrahydrofolate + L-Serine (R00945, EC 2.1.2.1). Catalysed by glycine hydroxymethyltransferase: CpB0542.
2. 5,10-Methylenetetrahydrofolate <=> 5,10-Methenyltetrahydrofolate. 5,10-Methylenetetrahydrofolate + NADP+ <=> 5,10-Methenyltetrahydrofolate + NADPH (R01220, EC 1.5.1.5). Catalysed by methylenetetrahydrofolate dehydrogenase (NADP+) / methenyltetrahydrofolate cyclohydrolase: CpB0344.
3. 5,10-Methenyltetrahydrofolate <=> 10-Formyltetrahydrofolate. 5,10-Methenyltetrahydrofolate + H2O <=> 10-Formyltetrahydrofolate + H+ (R01655, EC 3.5.4.9). Catalysed by methylenetetrahydrofolate dehydrogenase (NADP+) / methenyltetrahydrofolate cyclohydrolase: CpB0344.
4. 10-Formyltetrahydrofolate <=> Tetrahydrofolate. Reaction R00943. No gene is listed for this step.

## Further reactions
  Dihydrofolate <=> Tetrahydrofolate. Tetrahydrofolate + NAD+ <=> Dihydrofolate + NADH + H+ (R00936, EC 1.5.1.3). Catalysed by dihydrofolate reductase: CpB0787.
  Dihydrofolate <=> Tetrahydrofolate. Tetrahydrofolate + NADP+ <=> Dihydrofolate + NADPH + H+ (R00939, EC 1.5.1.3). Catalysed by dihydrofolate reductase: CpB0787.
  Folinic acid => 5,10-Methenyltetrahydrofolate. ATP + Folinic acid + H+ <=> ADP + Orthophosphate + 5,10-Methenyltetrahydrofolate (R02301, EC 6.3.3.2). Catalysed by 5-formyltetrahydrofolate cyclo-ligase: CpB0791.
  10-Formyltetrahydrofolate => Tetrahydrofolate. L-Methionyl-tRNA + 10-Formyltetrahydrofolate <=> Tetrahydrofolate + N-Formylmethionyl-tRNA (R03940, EC 2.1.2.9). Catalysed by methionyl-tRNA formyltransferase: CpB0675.
  Folate => Tetrahydrofolate. Tetrahydrofolate + 2 NAD+ <=> Folate + 2 NADH + 2 H+ (R00937, EC 1.5.1.3). Catalysed by dihydrofolate reductase: CpB0787.
  Folate => Tetrahydrofolate. Tetrahydrofolate + 2 NADP+ <=> Folate + 2 NADPH + 2 H+ (R00940, EC 1.5.1.3). Catalysed by dihydrofolate reductase: CpB0787.
  Folate <=> Dihydrofolate. Dihydrofolate + NAD+ <=> Folate + NADH + H+ (R02235, EC 1.5.1.3). Catalysed by dihydrofolate reductase: CpB0787.
  Folate <=> Dihydrofolate. Dihydrofolate + NADP+ <=> Folate + NADPH + H+ (R02236, EC 1.5.1.3). Catalysed by dihydrofolate reductase: CpB0787.

Name of this pathway: One carbon pool by folate - Chlamydia pneumoniae TW-183
KEGG pathway cpt00670
Class: Metabolism > Metabolism of cofactors and vitamins
